One subsystem of EMBL GEMs Intrasporangium oryzae NRRL B 24470, a genome-scale metabolic model of Intrasporangium oryzae NRRL B 24470: 3 reactions and 1 gene.
The model file names no subsystems; reactions are grouped by the subsystem or pathway that their identifiers have in BiGG, VMH, KEGG or MetaCyc, so a group may be only a fragment of its pathway.

1. D-galactarte transport via proton symport, reversible
   D-Galactarate [extracellular space] + H+ [extracellular space] <-> D-Galactarate [cytosol] + H+ [cytosol]

2. 3-hydroxycinnamic acid transport via proton symport, reversible
   3-hydroxycinnamic acid [extracellular space] + H+ [extracellular space] <-> 3-hydroxycinnamic acid [cytosol] + H+ [cytosol]
   Genes: WP_084327811.1

3. 3-(3-hydroxyphenyl)propionate transport via proton symport, reversible
   3-(3-hydroxy-phenyl)propionate [extracellular space] + H+ [extracellular space] <-> 3-(3-hydroxy-phenyl)propionate [cytosol] + H+ [cytosol]
   Genes: WP_084327811.1

Subsystem: Putative Transporters